One subsystem of AGORA2 Anaerobiospirillum succiniciproducens DSM 640001, a genome-scale metabolic model of Anaerobiospirillum succiniciproducens DSM 640001, version 2.01: 7 reactions and 9 genes.

1. 8-amino-7-oxononanoate synthase, EC 2.3.1.47
   L-alanine + H+ + Pimeloyl-CoA <-> 8-Amino-7-oxononanoate + CO2 + CoA  (cytosol)
   Genes: g.207031.CDS.935
   MetaNetX MNXR733

2. adenosylmethionine-8-amino-7-oxononanoate transaminase, EC 2.6.1.62
   8-Amino-7-oxononanoate + S-Adenosyl-L-methionine <-> S-Adenosyl-4-methylthio-2-oxobutanoate + 7,8-Diaminononanoate  (cytosol)
   Genes: g.207031.CDS.228
   MetaNetX MNXR700

3. dethiobiotin synthase, EC 6.3.3.3
   ATP + CO2 + 7,8-Diaminononanoate -> ADP + Dethiobiotin + 3 H+ + phosphate  (cytosol)
   Genes: g.207031.CDS.484 or g.207031.CDS.144
   MetaNetX MNXR1455

4. Biotin synthase, EC 2.8.1.6
   S-Adenosyl-L-methionine + Dethiobiotin + Sulfur -> Biotin + 5-Deoxyadenosine + H+ + L-methionine  (cytosol)
   Genes: g.207031.CDS.809
   MetaNetX MNXR81823

5. biotin-[acetyl-CoA-carboxylase] ligase, irreversible, EC 6.2.1.11, 6.3.4.9, 6.3.4.10, 6.3.4.11, 6.3.4.15
   Biotinyl-5-AMP + Diphosphate -> ATP + Biotin + H+  (cytosol)
   Genes: g.207031.CDS.2263
   MetaNetX MNXR934

6. biotin-carboxyl-carrier-protein:carbon-dioxide ligase (ADP-forming)
   Holocarboxylase (biotin covalent bound to Lys residue of apoC) + ATP + Bicarbonate -> ADP + Carboxybiotin-carboxyl-carrier protein + H+ + phosphate  (cytosol)
   Genes: g.207031.CDS.789 and g.207031.CDS.2263 and g.207031.CDS.963 and unknown gene

7. Biotinidase (Biotin), EC 3.5.1.12
   Biocytin + H2O -> Biotin + L-lysine  (cytosol)
   Genes: g.207031.CDS.254
   MetaNetX MNXR96331

Genes: g.207031.CDS.228, g.207031.CDS.935, g.207031.CDS.2263, g.207031.CDS.789, g.207031.CDS.963, g.207031.CDS.254, g.207031.CDS.809, g.207031.CDS.484, g.207031.CDS.144

Subsystem: Biotin metabolism